One subsystem of EMBL GEMs Desulfovibrio mexicanus DSM 13116, a genome-scale metabolic model of Desulfovibrio mexicanus DSM 13116: 17 reactions and 26 genes.
The model file names no subsystems; reactions are grouped by the subsystem or pathway that their identifiers have in BiGG, VMH, KEGG or MetaCyc, so a group may be only a fragment of its pathway.

1. Enolase, EC 4.2.1.11
   D-Glycerate 2-phosphate <=> H2O + Phosphoenolpyruvate  (cytosol)
   Genes: WP_089274805.1 or WP_089275303.1

2. Pyruvate kinase, EC 2.7.1.40
   ADP + H+ + Phosphoenolpyruvate => ATP + Pyruvate  (cytosol)
   Genes: WP_089272440.1

3. L-lactate dehydrogenase, EC 1.1.1.27
   L-Lactate + NAD+ <=> H+ + NADH + Pyruvate  (cytosol)
   Genes: WP_089272759.1 or WP_089273666.1

4. Phosphoenolpyruvate synthase, EC 2.7.9.2
   ATP + H2O + Pyruvate => AMP + 2 H+ + Phosphoenolpyruvate + Phosphate  (cytosol)
   Genes: WP_089273234.1 or WP_089274542.1 or WP_089275412.1

5. Fructose-bisphosphate aldolase, EC 4.1.2.13
   D-Fructose 1,6-bisphosphate <=> Dihydroxyacetone phosphate + Glyceraldehyde 3-phosphate  (cytosol)
   Genes: WP_089273422.1 or WP_089274620.1

6. Triose-phosphate isomerase, EC 5.3.1.1
   Dihydroxyacetone phosphate <=> Glyceraldehyde 3-phosphate  (cytosol)
   Genes: WP_089270826.1 or WP_089273180.1

7. Glyceraldehyde-3-phosphate dehydrogenase, EC 1.2.1.59
   Glyceraldehyde 3-phosphate + NAD+ + Phosphate <=> 3-Phospho-D-glyceroyl phosphate + H+ + NADH  (cytosol)
   Genes: WP_089273177.1

8. Phosphoglycerate kinase, EC 2.7.2.3
   3-Phospho-D-glycerate + ATP <=> 3-Phospho-D-glyceroyl phosphate + ADP  (cytosol)
   Genes: WP_089273180.1

9. Fructose-bisphosphatase, EC 3.1.3.11
   D-Fructose 1,6-bisphosphate + H2O => D-Fructose 6-phosphate + Phosphate  (cytosol)
   Genes: WP_089271039.1 or WP_089275472.1

10. Glucose-6-phosphate isomerase, EC 5.3.1.9
   D-Glucose 6-phosphate <=> D-Fructose 6-phosphate  (cytosol)
   Genes: WP_089275360.1

11. Hexokinase (D-glucose:ATP), EC 2.7.1.2
   ATP + D-Glucose => ADP + D-Glucose 6-phosphate + H+  (cytosol)
   Genes: WP_089274562.1

12. Phosphoglycerate mutase, EC 5.4.2.12
   D-Glycerate 2-phosphate <=> 3-Phospho-D-glycerate  (cytosol)
   Genes: WP_089270991.1 or WP_089271374.1 or WP_089271602.1 or WP_089273186.1

13. 1,4-alpha-glucan branching enzyme (glycogen -> bglycogen), EC 2.4.1.18
   Glycogen => Branching glycogen  (cytosol)
   Genes: WP_089271396.1

14. Glycogen phosphorylase, EC 2.4.1.1
   Branching glycogen + Phosphate => D-Glucose 1-phosphate  (cytosol)
   Genes: WP_089274406.1

15. Glucose-1-phosphate adenylyltransferase, EC 2.7.7.27
   ATP + D-Glucose 1-phosphate + H+ => ADPglucose + Diphosphate  (cytosol)
   Genes: WP_089273130.1

16. Glycogen synthase (ADPGlc), EC 2.4.1.21
   ADPglucose => ADP + Glycogen + H+  (cytosol)
   Genes: WP_089274323.1

17. Glycogen phosphorylase
   Glycogen + Phosphate => D-Glucose 1-phosphate  (cytosol)
   Genes: WP_089271396.1 or WP_089274406.1 or WP_089275537.1

Genes: WP_089274805.1, WP_089275303.1, WP_089273422.1, WP_089274620.1, WP_089271039.1, WP_089275472.1, WP_089273177.1, WP_089271396.1, WP_089274406.1, WP_089275537.1, WP_089274323.1, WP_089273130.1, WP_089274562.1, WP_089272759.1, WP_089273666.1, WP_089275360.1, WP_089273180.1, WP_089270991.1, WP_089271374.1, WP_089271602.1, WP_089273186.1, WP_089273234.1, WP_089274542.1, WP_089275412.1, WP_089272440.1, WP_089270826.1

Subsystem: Glycolysis / Gluconeogenesis